Organism: Homo sapiens

Components:
1. MON1B (Vacuolar fusion protein MON1 homolog B, UniProt Q7L1V2)
2. CDC42EP3 (Cdc42 effector protein 3, UniProt Q9UKI2)
3. PLAAT4 (Phospholipase A and acyltransferase 4, UniProt Q9UL19)

hu.MAP: huMAP3_13268.1
Evidence: machine learning method evidence used in automatic assertion (ECO:0008004)

Complex: Predicted complex CDC42EP3-MON1B-PLAAT4
Complex Portal accession: CPX-17544